# DNA damage response > photoreactivation > 6-4-type photolyase (UVR3)

Organism: Sorghum bicolor
Source: MapMan bin assignment (PLAZA 5.0)

Genes assigned to this bin (1):
- LOC8082933 ((6-4)DNA photolyase)

Identifier: 14.9.1
Parent bin: DNA damage response > photoreactivation
